Organism: Aegilops tauschii
Source: MapMan bin assignment (PLAZA 5.0)

Genes assigned to this bin (2):
- AET1Gv20988700
- AET3Gv20565300

MapMan bin: External stimuli response > carbon dioxide > sensing and signalling > signal transducer kinase (CBC)
Identifier: 26.2.1.4
Parent bin: External stimuli response > carbon dioxide > sensing and signalling
